Pathway: Biosynthesis of unsaturated fatty acids - Oryzomicrobium terrae
KEGG pathway otr01040
Organism: Oryzomicrobium terrae (Prokaryotes > Bacteria > Betaproteobacteria > Oryzomicrobium)
Derived from the reference map by orthology, which does not show that the pathway is active here.
Only part of this genome's gene assignments is listed here.
Class: Metabolism > Lipid metabolism

[Reactions]
* Palmitoyl-CoA => Hexadecanoic acid. Palmitoyl-CoA + H2O <=> CoA + Hexadecanoic acid (R01274, EC 3.1.2.2, 3.1.2.-). Catalysed by acyl-CoA thioesterase I: tesA (OTERR_19780); acyl-CoA thioesterase: yciA (OTERR_26540).
* Stearoyl-CoA => Oleoyl-CoA. Stearoyl-CoA + 2 Ferrocytochrome b5 + Oxygen + 2 H+ <=> Oleoyl-CoA + 2 Ferricytochrome b5 + 2 H2O (R02222, EC 1.14.19.1). Catalysed by stearoyl-CoA desaturase (Delta-9 desaturase): desC (OTERR_23360).
* Palmitoyl-CoA => Palmitoleoyl-CoA. Palmitoyl-CoA + 2 Ferrocytochrome b5 + Oxygen + 2 H+ <=> Palmitoleoyl-CoA + 2 Ferricytochrome b5 + 2 H2O (R12173, EC 1.14.19.1). Catalysed by stearoyl-CoA desaturase (Delta-9 desaturase): desC.
